FMN biosynthesis in Thermogutta terrifontis

Class: Cofactor biosynthesis. Proteins placed by automatic annotation (unreviewed entries).

Sub-pathway: FMN from riboflavin (ATP route)
Step 1 of 1: riboflavin kinase (EC 2.7.1.26); FAD synthase (EC 2.7.7.2). Genes: THTE_1137 (A0A286RCQ1)
  riboflavin + ATP = FMN + ADP + H(+) [RHEA:14357]
  FMN + ATP + H(+) = FAD + diphosphate [RHEA:17237]
